Molybdopterin biosynthesis in Micromonospora krabiensis

Class: Cofactor biosynthesis. Proteins placed by automatic annotation (unreviewed entries).

Member: molybdopterin molybdotransferase (EC 2.10.1.1). Genes: GA0070620_3690 (A0A1C3N6I3), GA0070620_4494 (A0A1C3N8M1)
  adenylyl-molybdopterin + molybdate = Mo-molybdopterin + AMP + H(+) [RHEA:35047]
Member: GTP 3',8-cyclase (EC 4.1.99.22). Genes: moaA (GA0070620_4507, A0A1C3N8P6)
  GTP + AH2 + S-adenosyl-L-methionine = (8S)-3',8-cyclo-7,8-dihydroguanosine 5'-triphosphate + 5'-deoxyadenosine + L-methionine + A + H(+) [RHEA:49576]
Member: cyclic pyranopterin monophosphate synthase (EC 4.6.1.17). Genes: moaC (GA0070620_4492, A0A1C3N8R2)
  (8S)-3',8-cyclo-7,8-dihydroguanosine 5'-triphosphate = cyclic pyranopterin phosphate + diphosphate [RHEA:49580]
